Organism: Spinacia oleracea
Source: PlantRegMap
Method: promoter scan with the factor's binding motif, no further support

Genes with the motif in their promoter (894):
Sp_182871z8555, Sp_209231z15969, Sp_174920_aaje, Sp_040660_isdo, Sp_168630_prem, Sp_035670_czfw, Sp_072800_idme, Sp_106550_ewjs, Sp_179191z8181, Sp_048030_ewqa, Sp_037651z1441, Sp_007360_rrgt, Sp_213140_oifa, Sp_020380_qzez, Sp_149390_nywk, Sp_208821z15234, Sp_058291z2112, Sp_098970_smrq, Sp_081020_eefa, Sp_081730_jfnu, Sp_207811z12270, Sp_123480_yoww, Sp_047370_jmpy, Sp_051060_yoad, Sp_190361z9618,
Sp_164781z6997, Sp_040910_rhaa, Sp_192891z9939, Sp_199030_hfxx, Sp_197551z10556, Sp_034161z1267, Sp_096591z3455, Sp_208211z13223, Sp_095820_trmg, Sp_208231z13339, Sp_018170_depn, Sp_208041z12670, Sp_071221z2478, Sp_193781z10016, Sp_069020_iqsw, Sp_180671z8356, Sp_143510_urct, Sp_180011z8261, Sp_131150_agxk, Sp_041760_kkor, Sp_149040_jdsh, Sp_145640_sxzo, Sp_198730_nohz, Sp_094110_hwre, Sp_061330_cpis,
Sp_166650_kasg, Sp_180920_fgze, Sp_202520_qxep, Sp_148890_cyyf, Sp_177630_mjxa, Sp_086660_qgdm, Sp_170300_mfry, Sp_033390_jheq, Sp_183131z8627, Sp_129890_rizf, Sp_018320_imak, Sp_056510_iqpo, Sp_167610_zhde, Sp_007400_owzt, Sp_209981z16729, Sp_043110_nahs, Sp_015520_qmrd, Sp_002451z84, Sp_030540_nxcr, Sp_015020_imqy, Sp_171950_fisf, Sp_060510_fhpd, Sp_005930_fnou, Sp_096210_hpjc, Sp_192880_htys,
Sp_208181z13085, Sp_036510_mrfq, Sp_066340_jato, Sp_197561z10559, Sp_129450_xnwy, Sp_057200_reuj, Sp_047580_farz, Sp_132650_fxda, Sp_109851z4086, Sp_038540_fxji, Sp_056240_sdei, Sp_112560_upqa, Sp_059220_tmsm, Sp_199571z10811, Sp_124940_ypnz, Sp_023240_hcwg, Sp_190351z9608, Sp_169500_rpjx, Sp_170120_soui, Sp_208211z13224, Sp_142080_occd, Sp_203670_kzwu, Sp_209581z16330, Sp_174021z7867, Sp_197801z10598,
Sp_089760_idgq, Sp_209061z15665, Sp_090340_jwhp, Sp_102820_mdft, Sp_208491z14113, Sp_207821z12374, Sp_196261z10354, Sp_049100_djeq, Sp_205690_wjat, Sp_007830_gphc, Sp_071720_oatc, Sp_142590_wmne, Sp_083510_fzfq, Sp_109490_mdmz, Sp_187890_mrdo, Sp_023450_haww, Sp_036380_yqtj, Sp_156420_nqee, Sp_131770_kjjj, Sp_018830_acyp, Sp_213471z18132, Sp_046001z1711, Sp_000290_rorc, Sp_012481z626, Sp_208731z14814,
Sp_019770_goyc, Sp_122230_wuut, Sp_180011z8256, Sp_152460_apwm, Sp_212250_efqh, Sp_181981z8495, Sp_034161z1275, Sp_128890_koos, Sp_138570_dtxk, Sp_207341z12152, Sp_097050_rxdn, Sp_085880_kkih, Sp_155711z6214, Sp_180911z8396, Sp_132721z5059, Sp_060070_kjnj, Sp_208241z13464, Sp_208471z14080, Sp_189230_fdxj, Sp_167271z7311, Sp_081281z2841, Sp_077351z2685, Sp_037000_cyoq, Sp_035470_jjrg, Sp_172880_dewq,
Sp_156160_zhjk, Sp_097810_qfwg, Sp_176190_wrja, Sp_204330_xacx, Sp_003050_suzz, Sp_171651z7617, Sp_144860_ytxi, Sp_028850_mfwi, Sp_036500_ywnu, Sp_040081z1502, Sp_066460_qnri, Sp_082311z2905, Sp_039020_guqe, Sp_088960_ohox, Sp_025780_mhkr, Sp_070810_ipti, Sp_202260_nmdf, Sp_191860_hhtu, Sp_184280_yhjn, Sp_113320_qzou, Sp_001000_njyd, Sp_155200_cste, Sp_164610_dect, Sp_005331z216, Sp_165841z7188,
Sp_208211z13231, Sp_154620_yoto, Sp_016191z729, Sp_187531z9155, Sp_186681z9082, Sp_079950_sjfz, Sp_061960_hxsn, Sp_003250_zcem, Sp_007660_pcdn, Sp_012080_qfkp, Sp_038040_eosd, Sp_011990_tgqa, Sp_017920_yrqg, Sp_195870_tyko, Sp_062450_shtp, Sp_138770_qoih, Sp_086050_pupc, Sp_132510_stum, Sp_193120_trsy, Sp_214761z18430, Sp_063740_epnr, Sp_058940_sanm, Sp_208261z13639, Sp_098670_qwid, Sp_208071z12832,
Sp_029300_socj, Sp_165191z7155, Sp_132981z5068, Sp_146890_pize, Sp_130950_yqhm, Sp_106090_kkep, Sp_156430_enju, Sp_127560_yhnx, Sp_170010_wtkj, Sp_208071z12784, Sp_197550_scpc, Sp_080980_uqkz, Sp_137300_ruhx, Sp_050240_ueda, Sp_046960_mejx, Sp_209581z16345, Sp_201540_eyks, Sp_176341z8034, Sp_207821z12373, Sp_124190_zaij, Sp_077110_fsdj, Sp_076700_dapp, Sp_098990_unim, Sp_179890_rtwu, Sp_110760_ueau,
Sp_073290_nftt, Sp_208001z12483, Sp_005351z355, Sp_140720_fsxj, Sp_179580_exoe, Sp_158930_cari, Sp_137860_ccnf, Sp_138680_azhi, Sp_207821z12343, Sp_071951z2520, Sp_082780_whsg, Sp_104871z3799, Sp_199130_jmta, Sp_045460_ruwi, Sp_060770_troq, Sp_061770_jizw, Sp_066310_ioir, Sp_207340_yhrz, Sp_138620_tjyh, Sp_172830_pxsr, Sp_064530_dnim, Sp_207821z12354, Sp_056001z2021, Sp_205091z11885, Sp_156771z6297,
Sp_202730_niqq, Sp_150260_wzmj, Sp_180620_shas, Sp_006130_aegy, Sp_145560_qwhp, Sp_071901z2510, Sp_016970_cihi, Sp_029480_wphi, Sp_187970_zcjr, Sp_126891z4817, Sp_141220_mhgf, Sp_193780_rmjk, Sp_109380_faao, Sp_075451z2652, Sp_208251z13530, Sp_201000_gjou, Sp_177460_xmja, Sp_146400_pztt, Sp_003221z108, Sp_005341z274, Sp_149380_imeq, Sp_208251z13566, Sp_175400_pkwp, Sp_180911z8400, Sp_043580_ptof,
Sp_062800_jhai, Sp_209881z16652, Sp_096190_geci, Sp_203181z11535, Sp_178490_cdsd, Sp_044610_aymr, Sp_202921z11406, Sp_114010_uhnk, Sp_135640_yhpe, Sp_144020_hmeh, Sp_075370_setk, Sp_022140_azwk, Sp_082100_mcoa, Sp_072610_ptgz, Sp_101770_pjkw, Sp_157361z6382, Sp_195890_gqok, Sp_205550_yngr, Sp_016930_qnsz, Sp_181800_ireg, Sp_119020_netp, Sp_189991z9553, Sp_208261z13642, Sp_208231z13366, Sp_143600_yyiw,
Sp_145530_uwyo, Sp_147700_rqrz, Sp_208211z13237, Sp_150630_wgrq, Sp_167471z7347, Sp_181221z8418, Sp_195171z10177, Sp_049710_fnkg, Sp_209521z16263, Sp_168330_neri, Sp_195150_cngu, Sp_079100_fopd, Sp_023341z919, Sp_105850_nwow, Sp_203431z11580, Sp_109360_eroi, Sp_109550_ftcg, Sp_184900_gioj, Sp_040250_geuu, Sp_167271z7310, Sp_208391z13872, Sp_171370_xsqw, Sp_085230_xhfw, Sp_196410_gjuc, Sp_039420_dgtp,
Sp_034640_jxfg, Sp_207821z12419, Sp_208441z13967, Sp_199581z10853, Sp_063370_aepf, Sp_158931z6510, Sp_209250_hzzy, Sp_208801z15119, Sp_054690_wmcx, Sp_178581z8155, Sp_176660_stff, Sp_175530_emsp, Sp_115100_egpq, Sp_190400_pyjp, Sp_089620_qnin, Sp_018630_otda, Sp_114820_izqp, Sp_155730_itzi, Sp_075281z2637, Sp_208491z14154, Sp_161611z6661, Sp_185050_wsmq, Sp_191140_xfrg, Sp_009740_fjre, Sp_030870_hojp,
Sp_059450_sgpn, Sp_166211z7248, Sp_047320_zaxd, Sp_127010_nmdd, Sp_067931z2375, Sp_014691z704, Sp_207511z12182, Sp_145810_ajth, Sp_023400_dngm, Sp_083770_occj, Sp_051020_rwku, Sp_177000_tima, Sp_063760_cifq, Sp_049350_sfqe, Sp_171651z7619, Sp_208461z14061, Sp_102070_fnzh, Sp_204400_aegm, Sp_001180_nkdz, Sp_163811z6824, Sp_184740_ksfi, Sp_209801z16577, Sp_125150_qmzj, Sp_048230_nyuy, Sp_006980_pyyh,
Sp_072860_urpo, Sp_011750_iqot, Sp_128120_imok, Sp_059230_uogo, Sp_157361z6381, Sp_045860_ocnu, Sp_062840_qhca, Sp_208251z13569, Sp_085690_yqci, Sp_079170_tdgh, Sp_022941z904, Sp_140200_gwti, Sp_028171z1060, Sp_078571z2718, Sp_111890_zaic, Sp_175920_arqm, Sp_173561z7789, Sp_169531z7434, Sp_180020_fkus, Sp_188720_fzed, Sp_061950_ootu, Sp_178360_wjwf, Sp_213430_epsk, Sp_187941z9181, Sp_091110_trnh,
Sp_185810_zfgz, Sp_153120_dtzj, Sp_132571z5055, Sp_191260_pgsc, Sp_120150_xhjo, Sp_086300_wkii, Sp_071840_nwda, Sp_179510_xfpp, Sp_077360_cyxt, Sp_196821z10397, Sp_052231z1897, Sp_070650_qxaa, Sp_094590_hkdo, Sp_028680_ntko, Sp_131001z4989, Sp_151650_uats, Sp_027590_wead, Sp_151671z5967, Sp_085550_jxdn, Sp_188650_njsy, Sp_089510_zcfm, Sp_177450_rhii, Sp_195910_nzjj, Sp_132210_nxcg, Sp_144120_axjq,
Sp_108060_espw, Sp_209271z16086, Sp_126560_sidu, Sp_029080_pqse, Sp_202921z11322, Sp_168690_guaw, Sp_100090_nptc, Sp_091011z3217, Sp_055670_rnri, Sp_008020_rzue, Sp_009480_aqxy, Sp_183131z8628, Sp_208251z13526, Sp_169800_akwn, Sp_088250_sowy, Sp_031100_djhy, Sp_156101z6265, Sp_064531z2289, Sp_179140_mazq, Sp_022790_pxzj, Sp_049160_fmaf, Sp_155331z6195, Sp_067720_upzk, Sp_074560_mfgj, Sp_029430_dcec,
Sp_002510_jjuj, Sp_140681z5419, Sp_197801z10596, Sp_012400_ahsd, Sp_069610_eqwd, Sp_079420_oity, Sp_162320_fiuz, Sp_208611z14600, Sp_014730_trif, Sp_082130_iftn, Sp_154880_odzx, Sp_075990_rmxu, Sp_094010_wprs, Sp_043021z1634, Sp_206630_dpny, Sp_004521z154, Sp_204810_kwsc, Sp_070210_tiuu, Sp_005351z293, Sp_047080_smdd, Sp_109551z4075, Sp_023140_ktnp, Sp_118140_mirn, Sp_024751z968, Sp_115400_zfso,
Sp_121651z4614, Sp_185430_nfux, Sp_072151z2530, Sp_146910_xoqm, Sp_146730_yrgt, Sp_164801z7047, Sp_091961z3252, Sp_023230_ypps, Sp_021540_gcxp, Sp_208741z14833, Sp_196630_pyjn, Sp_042530_wrda, Sp_128891z4895, Sp_089470_eaxm, Sp_010581z550, Sp_045170_gfqe, Sp_006610_cxoa, Sp_160141z6581, Sp_100740_tugr, Sp_030090_ryag, Sp_090200_xzxu, Sp_160590_yzqk, Sp_190361z9622, Sp_108580_oasi, Sp_027051z1033,
Sp_167110_nyfk, Sp_189500_shtm, Sp_109480_ctfd, Sp_186240_nwkx, Sp_138220_udyu, Sp_176330_xtzo, Sp_029940_crcn, Sp_177810_jajc, Sp_140340_njja, Sp_178041z8125, Sp_002610_wxzy, Sp_057961z2095, Sp_202921z11287, Sp_188990_czng, Sp_212560_fsmk, Sp_155160_hdgf, Sp_114780_gyyu, Sp_137530_cknm, Sp_111820_tkwo, Sp_110880_aptz, Sp_178050_naii, Sp_052600_uoni, Sp_079260_kmfz, Sp_149471z5872, Sp_012890_zpcf,
Sp_192860_exyc, Sp_162510_guxs, Sp_143221z5521, Sp_022950_jkcz, Sp_083090_hkne, Sp_202921z11341, Sp_103910_ncha, Sp_169020_prpr, Sp_116320_sous, Sp_195651z10278, Sp_100601z3633, Sp_124520_uxxq, Sp_035551z1364, Sp_187220_zcpw, Sp_130400_fokr, Sp_023971z942, Sp_162080_eqrc, Sp_126840_gnyw, Sp_142821z5502, Sp_168680_zrgt, Sp_164301z6954, Sp_023620_qzdh, Sp_134530_wxzr, Sp_162370_wwur, Sp_149150_iaof,
Sp_164781z7028, Sp_029110_nrhe, Sp_125591z4756, Sp_109340_ocry, Sp_073610_hgpx, Sp_081370_weut, Sp_088640_inex, Sp_211441z17541, Sp_094990_wzfy, Sp_188490_usaq, Sp_204421z11749, Sp_040090_ikth, Sp_026140_aohg, Sp_161780_fmti, Sp_067340_gdtr, Sp_184121z8854, Sp_042141z1594, Sp_185750_ftti, Sp_082000_pjxp, Sp_192471z9883, Sp_001130_pfwr, Sp_189581z9419, Sp_074550_dpkg, Sp_175020_iahe, Sp_184121z8860,
Sp_173471z7780, Sp_037130_rhyn, Sp_038550_cahd, Sp_164291z6926, Sp_003620_widu, Sp_004431z143, Sp_102400_ohhu, Sp_205070_ddui, Sp_178690_yeoq, Sp_166201z7245, Sp_055530_kksp, Sp_203160_fyzr, Sp_011970_iaoa, Sp_187540_rgkj, Sp_075750_ykge, Sp_034920_hsit, Sp_030470_mrhc, Sp_186701z9084, Sp_044590_aoey, Sp_031630_ytso, Sp_208261z13638, Sp_114200_ssiw, Sp_115141z4388, Sp_133280_ntuf, Sp_042571z1622,
Sp_065871z2326, Sp_033080_qtmw, Sp_145300_pduz, Sp_208251z13609, Sp_210211z16855, Sp_071061z2468, Sp_053640_tzss, Sp_137350_imss, Sp_094240_ohfe, Sp_191490_idmy, Sp_010160_mrjf, Sp_089610_jihi, Sp_116720_qcdm, Sp_191001z9694, Sp_141690_ynjy, Sp_052210_eztp, Sp_034820_stnf, Sp_080200_mtzi, Sp_180710_fncr, Sp_199890_rfuu, Sp_203760_xzwk, Sp_151341z5951, Sp_006881z422, Sp_012620_rwcq, Sp_129401z4926,
Sp_129330_hawf, Sp_156400_mhyy, Sp_203960_yssy, Sp_008130_jeda, Sp_183960_dpau, Sp_000810_jzmr, Sp_080900_wmxk, Sp_010440_mfgu, Sp_017510_jcoz, Sp_095210_hpck, Sp_067490_fgfn, Sp_208391z13867, Sp_034980_ztyu, Sp_013821z673, Sp_054910_xowc, Sp_201650_jayx, Sp_154250_sidm, Sp_173721z7796, Sp_129440_pdgq, Sp_030810_afsm, Sp_070500_ewkn, Sp_067660_ujpt, Sp_006970_ufdg, Sp_134060_yycr, Sp_192850_ozxa,
Sp_191681z9748, Sp_000630_hngn, Sp_006700_wrhu, Sp_171700_xfph, Sp_047780_fsad, Sp_047510_xxss, Sp_158811z6487, Sp_165191z7154, Sp_122370_tatm, Sp_152880_pnxw, Sp_021810_twdn, Sp_137670_iuqf, Sp_190351z9613, Sp_192060_zzxq, Sp_174021z7827, Sp_150251z5905, Sp_184690_wjkq, Sp_086380_kche, Sp_213350_pdtk, Sp_208951z15468, Sp_159370_mxed, Sp_081990_ffgm, Sp_148280_ocia, Sp_162450_ttyt, Sp_079441z2756,
Sp_169260_jaof, Sp_164801z7041, Sp_176520_wwnd, Sp_003950_grpd, Sp_011791z600, Sp_107910_hcjo, Sp_079781z2771, Sp_064010_rigw, Sp_092520_pies, Sp_184121z8838, Sp_031050_osoq, Sp_156530_jfmn, Sp_124381z4707, Sp_171750_iiic, Sp_025140_mazi, Sp_090980_fpms, Sp_053080_yuch, Sp_082550_rgfa, Sp_208801z15120, Sp_062691z2225, Sp_018421z798, Sp_101520_mndq, Sp_202921z11381, Sp_201940_gpre, Sp_020170_ttak,
Sp_080380_rkew, Sp_197900_mixi, Sp_071390_ugwc, Sp_039680_iomx, Sp_170161z7476, Sp_127121z4824, Sp_029910_mzch, Sp_207821z12347, Sp_183141z8633, Sp_162670_hzuh, Sp_099910_eupg, Sp_161670_pgna, Sp_034161z1277, Sp_126180_pazp, Sp_056290_jgyr, Sp_104921z3801, Sp_029261z1091, Sp_099470_dtyg, Sp_012530_qgin, Sp_011870_pdpw, Sp_153021z6041, Sp_077520_pqrz, Sp_191330_uwkc, Sp_005351z354, Sp_186420_cwdp,
Sp_175910_iysx, Sp_174710_kszk, Sp_100360_meag, Sp_160481z6605, Sp_108550_odpw, Sp_208431z13917, Sp_060910_shki, Sp_165851z7202, Sp_095140_ppox, Sp_157910_nwto, Sp_137731z5265, Sp_201830_qosc, Sp_184710_hwyp, Sp_084190_cwid, Sp_149990_dczd, Sp_108131z4004, Sp_046721z1734, Sp_011520_xmqu, Sp_199920_tsdo, Sp_208441z13990, Sp_210411z17032, Sp_021190_czop, Sp_212690_gsoc, Sp_195631z10260, Sp_036371z1403,
Sp_052730_qyhg, Sp_056340_iarj, Sp_049700_rysj, Sp_157940_acdw, Sp_031540_qxoy, Sp_168150_xqzq, Sp_211821z17715, Sp_124921z4726, Sp_208491z14114, Sp_053361z1933, Sp_003440_gkmm, Sp_208231z13377, Sp_169790_ixyo, Sp_164781z6996, Sp_208211z13257, Sp_047090_yrpy, Sp_184720_dcjn, Sp_125680_txyu, Sp_185201z8969, Sp_161370_jpud, Sp_069691z2425, Sp_102660_tosw, Sp_045980_xdsw, Sp_163911z6835, Sp_152130_maco,
Sp_092570_ctak, Sp_159800_iypr, Sp_024410_cxir, Sp_208431z13920, Sp_152170_wfqt, Sp_000620_ojsr, Sp_118100_fagm, Sp_128740_awqh, Sp_054890_rahc, Sp_165841z7191, Sp_066590_xzyy, Sp_093050_pwuo, Sp_097280_sxre, Sp_042770_ktju, Sp_114680_uppe, Sp_097730_fhza, Sp_129230_kfek, Sp_069160_knhj, Sp_117580_gedq, Sp_001350_qszu, Sp_060940_dnfe, Sp_008780_frur, Sp_166190_ogsf, Sp_160330_ooma, Sp_006630_cksu,
Sp_153540_hitc, Sp_164781z7016, Sp_014691z706, Sp_108970_rjfs, Sp_136450_ctmc, Sp_079970_dspm, Sp_179931z8253, Sp_090130_oqtc, Sp_127831z4867, Sp_211990_qsxc, Sp_073630_ensw, Sp_169990_uznq, Sp_060080_sduo, Sp_007700_hjnd, Sp_197531z10514, Sp_153310_rcun, Sp_008690_hsej, Sp_010250_tjwk, Sp_125571z4753, Sp_172480_kejg, Sp_207821z12300, Sp_002971z99, Sp_148540_ostm, Sp_013930_qwaa, Sp_176340_yxwm,
Sp_152941z6035, Sp_025500_zzyt, Sp_155521z6203, Sp_110600_inta, Sp_033330_ffhw, Sp_209010_wcui, Sp_190821z9683, Sp_013970_qrte, Sp_211691z17664, Sp_046980_mwoo, Sp_098320_pddo, Sp_084330_xwac, Sp_014260_fahd, Sp_113301z4303, Sp_164801z7042, Sp_036750_moji, Sp_199581z10852, Sp_066440_dzfq, Sp_005331z203, Sp_153160_pxhz, Sp_053670_omjn, Sp_081601z2865, Sp_118920_xcaz, Sp_198051z10611, Sp_033570_ifye,
Sp_150220_gpru, Sp_144230_dqjn, Sp_000590_cihg, Sp_033310_txcc, Sp_152291z6008, Sp_171811z7671, Sp_193240_sogr, Sp_113530_ircr, Sp_135910_ujqd, Sp_001780_cnuj, Sp_166110_meny, Sp_001811z67, Sp_208761z14851, Sp_170670_nzcs, Sp_055330_dwsk, Sp_008250_jpds, Sp_052551z1907, Sp_208781z15074, Sp_059040_hwjf, Sp_051590_nczx, Sp_043250_ocjx, Sp_179681z8234, Sp_152100_nmzo, Sp_103290_pawi, Sp_210490_rjad,
Sp_094740_ufpn, Sp_093990_sont, Sp_133270_isad, Sp_053180_jcxy, Sp_208251z13531, Sp_209311z16135, Sp_075460_tkdn, Sp_206620_godp, Sp_046350_qrjo, Sp_157400_aqja, Sp_027940_ssgd, Sp_208211z13236, Sp_001170_djxs, Sp_184470_awio, Sp_029840_tguk, Sp_034900_myws, Sp_184110_nunm, Sp_056350_xcud, Sp_107171z3885

Regulon: Sp_164610_dect targets
